Glycolysis in Hallella bergensis DSM 17361

Class: Carbohydrate degradation. Proteins placed by automatic annotation (unreviewed entries).

Sub-pathway: D-glyceraldehyde 3-phosphate and glycerone phosphate from D-glucose
Step 2 of 4: glucose-6-phosphate isomerase (EC 5.3.1.9). Genes: pgi (HMPREF0645_1608, D1PXC3)
  alpha-D-glucose 6-phosphate = beta-D-fructose 6-phosphate [RHEA:11816]
Step 3 of 4: diphosphate--fructose-6-phosphate 1-phosphotransferase (EC 2.7.1.90). Genes: pfk (HMPREF0645_0805, D1PV20)
  beta-D-fructose 6-phosphate + diphosphate = beta-D-fructose 1,6-bisphosphate + phosphate + H(+) [RHEA:13613]
Step 3 of 4: 6-phosphofructokinase (EC 2.7.1.11). Genes: pfkA (HMPREF0645_0889, D1PVA4)
  beta-D-fructose 6-phosphate + ATP = beta-D-fructose 1,6-bisphosphate + ADP + H(+) [RHEA:16109]

Sub-pathway: D-glyceraldehyde 3-phosphate from glycerone phosphate
Step 1 of 1: triose-phosphate isomerase (EC 5.3.1.1). Genes: tpiA (HMPREF0645_2266, D1PZ81)
  D-glyceraldehyde 3-phosphate = dihydroxyacetone phosphate [RHEA:18585]

Sub-pathway: pyruvate from D-glyceraldehyde 3-phosphate
Step 2 of 5: phosphoglycerate kinase (EC 2.7.2.3). Genes: pgk (HMPREF0645_2015, D1PYI0)
  (2R)-3-phosphoglycerate + ATP = (2R)-3-phospho-glyceroyl phosphate + ADP [RHEA:14801]
Step 3 of 5: phosphoglycerate mutase (2,3-diphosphoglycerate-dependent) (EC 5.4.2.11); phosphoglycerate mutase (2,3-diphosphoglycerate-independent) (EC 5.4.2.12). Genes: gpmI (HMPREF0645_0219, D1PTD4)
  (2R)-2-phosphoglycerate = (2R)-3-phosphoglycerate [RHEA:15901]
Step 4 of 5: phosphopyruvate hydratase (EC 4.2.1.11). Genes: eno (HMPREF0645_2190, D1PZ05)
  (2R)-2-phosphoglycerate = phosphoenolpyruvate + H2O [RHEA:10164]
Step 5 of 5: pyruvate kinase (EC 2.7.1.40). Genes: pyk (HMPREF0645_0165, D1PT80)
  pyruvate + ATP = phosphoenolpyruvate + ADP + H(+) [RHEA:18157]
